Pathway: Lysosome - Bacteroides salyersiae
KEGG pathway bsal04142
Organism: Bacteroides salyersiae (Prokaryotes > Bacteria > Bacteroidota > Bacteroides)
The steps and any description are KEGG's general ones. This genome's genes are matched to them by orthology.
Only part of this genome's gene assignments is listed here.
Class: Cellular Processes > Transport and catabolism

Lysosomes are membrane-delimited organelles in animal cells serving as the cell's main digestive compartment to which all sorts of macromolecules are delivered for degradation. They contain more than 40 hydrolases in an acidic environment (pH of about 5). After synthesis in the ER, lysosomal enzymes are decorated with mannose-6-phosphate residues, which are recognized by mannose-6-phosphate receptors in the trans-Golgi network. They are packaged into clathrin-coated vesicles and are transported to late endosomes. Substances for digestion are acquired by the lysosomes via a series of processes including endocytosis, phagocytosis, and autophagy.

Genes
* K6V25_12160: exo-alpha-sialidase [K01186; EC 3.2.1.18]
* K6V25_03845: glycoside hydrolase family 2 protein [K01192; EC 3.2.1.25]
* K6V25_07235: beta-N-acetylglucosaminidase domain-containing protein [K01197; EC 3.2.1.35]
* K6V25_05230: glycosyl hydrolase family 30 [K01201; EC 3.2.1.45]
* K6V25_04060: alpha-N-acetylglucosaminidase [K01205; EC 3.2.1.50]
* K6V25_11250: alpha-N-acetylglucosaminidase [K01205; EC 3.2.1.50]
* K6V25_19965: alpha-N-acetylglucosaminidase [K01205; EC 3.2.1.50]
* K6V25_18985: alpha-L-fucosidase [K01206; EC 3.2.1.51]
* K6V25_01775: family 20 glycosylhydrolase [K12373; EC 3.2.1.52]
* K6V25_04120: family 20 glycosylhydrolase [K12373; EC 3.2.1.52]
* K6V25_07510: family 20 glycosylhydrolase [K12373; EC 3.2.1.52]
* K6V25_09360: family 20 glycosylhydrolase [K12373; EC 3.2.1.52]
* K6V25_11115: family 20 glycosylhydrolase [K12373; EC 3.2.1.52]
* K6V25_11140: family 20 glycosylhydrolase [K12373; EC 3.2.1.52]
* K6V25_19035: family 20 glycosylhydrolase [K12373; EC 3.2.1.52]
* K6V25_19955: family 20 glycosylhydrolase [K12373; EC 3.2.1.52]
